# Degradation of flavonoids - Ewingella americana
KEGG pathway eame00946
Organism: Ewingella americana (Prokaryotes > Bacteria > Enterobacteria > Ewingella)
Derived from the reference map by orthology, which does not show that the pathway is active here.
Class: Metabolism > Biosynthesis of other secondary metabolites

Flavonoids are polyphenolic compounds with the C6-C3-C6 skeleton structure. Natural flavonoids, including their O-glycoside and C-glycoside forms, are synthesized as plant secondary metabolites and thus ubiquitously found in foods of plant origin. Because of the potential health benefits of dietary flavonoids, there has been much interest in characterizing the involvement of gut microbiome and identifying key metabolites and their interactions. For example, equol metabolized from soy products is known to have estrogenic activity.

## Reactions
* Daidzin => Daidzein. Daidzin + H2O <=> Daidzein + beta-D-Glucose (R13051, EC 3.2.1.21). Catalysed by beta-glucosidase: bglX (GXP68_18910); beta-glucosidase: GXP68_18480.
* Genistin => Genistein. Genistin + H2O <=> Genistein + beta-D-Glucose (R13052, EC 3.2.1.21). Catalysed by beta-glucosidase: bglX; beta-glucosidase: GXP68_18480.
* Isoquercitrin => Quercetin. Isoquercitrin + H2O <=> Quercetin + beta-D-Glucose (R13065, EC 3.2.1.21). Catalysed by beta-glucosidase: bglX; beta-glucosidase: GXP68_18480.
* Naringenin 7-O-beta-D-glucoside => Naringenin. Naringenin 7-O-beta-D-glucoside + H2O <=> Naringenin + beta-D-Glucose (R13081, EC 3.2.1.21). Catalysed by beta-glucosidase: bglX; beta-glucosidase: GXP68_18480.

## Compounds on the reference map, across all species
Oxaloacetate; Quercetin; Naringenin; 4-Hydroxyphenylacetate; Phloretin; Dihydrokaempferol; 3,4-Dihydroxyphenylacetate; Apigenin; Luteolin; Taxifolin; Phloretate; Phloroglucinol; Isoquercitrin; Rutin; Eriodictyol; Kaempferol; Genistein; Naringenin 7-O-beta-D-glucoside; Genistin; Naringin; Daidzein; Daidzin; 3,4-Dihydroxyphenylpropanoate; Puerarin; 4-Hydroxycinnamoylmethane; Equol; Dihydrogenistein; Alphitonin; Maesopsin; (R)-Dihydrodaidzein; (S)-Dihydrodaidzein; (3S,4R)-Tetrahydrodaidzein; O-Desmethylangolensin; 6'-Hydroxy-O-desmethylangolensin; 3-Hydroxyphloretin; 5,7,8-Trihydroxy-2-(4-hydroxyphenyl)-2,3-dihydro-4H-chromen-4-one; (2E,4E)-2,4-Dihydroxy-4-[6-(4-hydroxyphenyl)-2,4-dioxodihydro-2H-pyran-3(4H)-ylidene]but-2-enoate; 5-(4-Hydroxyphenyl)-3-oxovalero-delta-lactone; 5-Hydroxy-5-(4-hydroxyphenyl)-3-oxopentanoate; 4-Hydroxy-4-(4-hydroxyphenyl)-butan-2-one

## Related pathways
* Citrate cycle (TCA cycle)
